One subsystem of EMBL GEMs Flavobacterium akiainvivens IK 1, a genome-scale metabolic model of Flavobacterium akiainvivens IK 1: 6 reactions and 4 genes.
The model file names no subsystems; reactions are grouped by the subsystem or pathway that their identifiers have in BiGG, VMH, KEGG or MetaCyc, so a group may be only a fragment of its pathway.

1. Arabinose reductase, EC 1.1.1.2, 1.1.1.21
   L-Arabinose + H+ + Nicotinamide adenine dinucleotide phosphate - reduced <=> Nicotinamide adenine dinucleotide phosphate + L Arabinitol  (cytosol)
   Genes: WP_054405804.1

2. FORAMD, EC 3.5.1.49
   H2O + Formamide => Formate + Ammonium  (cytosol)

3. Alpha N arabinofuranosidase
   3 H2O + Alpha L Arabinan => 3 L-Arabinose  (extracellular space)
   Genes: WP_054407580.1

4. Methyl cis aconitase
   2-Methylcitrate <=> Methylisocitrate  (cytosol)

5. Maltodextrin glucosidase  dextrin
   2 H2O + Dextrin => 2 D-Glucose  (cytosol)
   Genes: WP_054407090.1

6. B phosphoglucomutase, EC 5.4.2.6
   Beta D glucose 6 phosphate <=> Beta D Glucose 1 phosphate  (cytosol)
   Genes: WP_054408295.1

Genes: WP_054405804.1, WP_054407580.1, WP_054407090.1, WP_054408295.1

Subsystem: Carbohydrates and related molecules